Valine, leucine, and isoleucine metabolism in Paeniclostridium sordellii MGYG HGUT 00157
Subsystem of AGORA2 Paeniclostridium sordellii MGYG HGUT 00157, a genome-scale metabolic model of Paeniclostridium sordellii MGYG HGUT 00157, version 2.01. It holds 17 reactions and 3 genes.
Reactions are grouped by the subsystem they have in other AGORA2 strains.

reaction | equation | compartment | EC | gene rule | PMID
ACOADH2: acyl-CoA dehydrogenase (Isobutiryl-CoA) | 2 isobutyryl-CoA(4-) + O2 → 2 2-Methylprop-2-enoyl-CoA + 2 H2O | cytoplasm | 1.3.8.1 | Paeniclostridium_sordellii_MGYG_HGUT_00157__.RAST.CDS.1139 | -
DHAD1: dihydroxy-acid dehydratase (2,3-dihydroxy-3-methylbutanoate) | (R)-2,3-Dihydroxy-3-methylbutanoate → 3-methyl-2-oxobutanoate + H2O | cytoplasm | 4.2.1.9 | Paeniclostridium_sordellii_MGYG_HGUT_00157__.RAST.CDS.2477 | -
VALTA: Valine Transaminase | 2-Oxoglutarate + L-valine ⇌ 3-methyl-2-oxobutanoate + L-glutamate | cytoplasm | 2.6.1.42, 2.6.1.6 | Paeniclostridium_sordellii_MGYG_HGUT_00157__.RAST.CDS.1856 | -
ILETA: Isoleucine Transaminase | 2-Oxoglutarate + L-isoleucine ⇌ 3-methyl-2-oxopentanoate + L-glutamate | cytoplasm | 2.6.1.42 | Paeniclostridium_sordellii_MGYG_HGUT_00157__.RAST.CDS.1856 | -
OIVD3: 2-oxoisovalerate dehydrogenase (acylating; 3-methyl-2-oxopentanoate) | 3-methyl-2-oxopentanoate + CoA + NAD+ → 2-methylbutanoyl-CoA(4-) + CO2 + NADH | cytoplasm | 1.2.1.25 | - | -
2MECOAOX: (S)-2-methylbutanoyl-coa[c]:acceptor 2,3-oxidoreductase | 2-methylbutanoyl-CoA(4-) + FAD ⇌ 2-methylcrotonoyl-CoA(4-) + FADH2 | cytoplasm | 1.3.8.1, 1.3.8.7, 1.3.99.12 | - | -
ACOAD20: (S)-2-methylbutanoyl-CoA:oxygen 2,3-oxidoreductase | 2 2-methylbutanoyl-CoA(4-) + O2 → 2 2-methylcrotonoyl-CoA(4-) + 2 H2O | cytoplasm | 1.3.8.1 | Paeniclostridium_sordellii_MGYG_HGUT_00157__.RAST.CDS.1139 | -
LEUTA: Leucine Transaminase | 2-Oxoglutarate + L-leucine ⇌ 4-methyl-2-oxopentanoate + L-glutamate | cytoplasm | 2.6.1.42, 2.6.1.6, 2.6.1.67 | Paeniclostridium_sordellii_MGYG_HGUT_00157__.RAST.CDS.1856 | -
OIVD1r: 2-oxoisovalerate dehydrogenase (acylating; 4-methyl-2-oxopentaoate) | 4-methyl-2-oxopentanoate + CoA + NAD+ ⇌ CO2 + Isovaleryl-CoA + NADH | cytoplasm | 1.2.1.25 | - | -
ACOAD8: 3-Methylbutanoyl-CoA:(acceptor) 2,3-oxidoreductase | FAD + Isovaleryl-CoA ⇌ 3-methylbut-2-enoyl-CoA(4-) + FADH2 | cytoplasm | 1.3.8.4 | - | -
MCCCr: Methylcrotonyl-CoA carboxylase | 3-methylbut-2-enoyl-CoA(4-) + ATP + Bicarbonate ⇌ trans-3-methylglutaconyl-CoA(5-) + ADP + H+ + phosphate | cytoplasm | 6.4.1.4 | - | -
MGCOAH: (S)-3-Hydroxy-3-methylglutaryl-CoA hydro-lyase | Hydroxymethylglutaryl-CoA ⇌ trans-3-methylglutaconyl-CoA(5-) + H2O | cytoplasm | 4.2.1.18 | - | -
DHAD2: Dihydroxy-acid dehydratase (2,3-dihydroxy-3-methylpentanoate) | (R)-2,3-Dihydroxy-3-methylpentanoate → 3-methyl-2-oxopentanoate + H2O | cytoplasm | 4.2.1.9 | Paeniclostridium_sordellii_MGYG_HGUT_00157__.RAST.CDS.2477 | -
LEUO: Leucine oxidation by gut bacteria | 2 H2O + 3 L-leucine → CO2 + 2 Isocaproate + Isovalerate, 3-Methylbutanoate + 3 Ammonium | cytoplasm | - | - | -
MACCOAT: 2-Methylacetyl-CoA thiolase | 2-methylacetoacetyl-CoA(4-) + CoA → Acetyl-CoA + Propanoyl-CoA | cytoplasm | 2.3.1.16 | - | -
OCOAT1r: 3-oxoacid CoA-transferase (Succinyl-CoA: acetoacetate) | Acetoacetate + Succinyl-CoA ⇌ Acetoacetyl-CoA + Succinate | cytoplasm | 2.8.3.5 | - | -
VALO: Valine oxidation by gut bacteria | 4 H2O + 5 L-valine → CO2 + H+ + 6 Isobutyrate, 2-Methylpropanoate + 5 Ammonium | cytoplasm | - | - | -

Genes: Paeniclostridium_sordellii_MGYG_HGUT_00157__.RAST.CDS.1139, Paeniclostridium_sordellii_MGYG_HGUT_00157__.RAST.CDS.2477, Paeniclostridium_sordellii_MGYG_HGUT_00157__.RAST.CDS.1856